Pathway: Lysosome - Francisella salimarina
KEGG pathway fsr04142
Organism: Francisella salimarina (Prokaryotes > Bacteria > other Gammaproteobacteria > Francisella)
Derived from the reference map by orthology, which does not show that the pathway is active here.
Class: Cellular Processes > Transport and catabolism

## Genes
- KQR59_05740: beta-N-acetylhexosaminidase [K12373; EC 3.2.1.52]
- KQR59_02865: N(4)-(beta-N-acetylglucosaminyl)-L-asparaginase [K01444; EC 3.5.1.26]
